Cysteine biosynthesis in Candidatus Thorarchaeota archaeon bin8

Genome GCA_020355105.1 (Asgardarchaeota); 2 of 8 orthologous groups present.

- CysH, Phosphoadenylyl sulfate (PAPS) reductase (COG0175; EC 1.8.4.8): JSW05_11905 (UCH06000.1, 680 aa)
- CysK, Cysteine synthase (COG0031; EC 2.5.1.47): JSW05_10470 (UCH05984.1, 296 aa)
Not found in this genome: CysN (COG2895), MET3 (COG2046), CysC (COG0529), CysJ (COG0369), CysI (COG0155), CysE (COG1045)
